# IL1RL2
Organism: Bos taurus

Ligands in cell-cell communication lists:
1. IL1F10: listed by ConnectomeDB2025; inferred from the human pair; PMID 22315422, 26892022
2. IL36A: listed by ConnectomeDB2025; inferred from the human pair; PMID 14734551, 30452921
3. IL36B: listed by ConnectomeDB2025; inferred from the human pair; PMID 14734551
4. IL36G: listed by ConnectomeDB2025; inferred from the human pair; PMID 11466363, 14734551, 29180446
5. IL36RN: listed by ConnectomeDB2025; inferred from the human pair; PMID 22315422